Fructose and mannose metabolism - Salinimonas sediminis
KEGG pathway salm00051
Organism: Salinimonas sediminis (Prokaryotes > Bacteria > other Gammaproteobacteria > Salinimonas)
Genes are placed on KEGG's reference pathway by orthology. The organism may not use every step.
Class: Metabolism > Carbohydrate metabolism

[GDP-L-Fuc biosynthesis, GDP-Man => GDP-L-Fuc (module M01016, complete in this genome)]
1) GDP-mannose => GDP-4-dehydro-6-deoxy-D-mannose. GDP-mannose <=> GDP-4-dehydro-6-deoxy-D-mannose + H2O (R00888, EC 4.2.1.47). Catalysed by GDPmannose 4,6-dehydratase: gmd (D0Y50_03415), gmd (D0Y50_16670).
2) GDP-4-dehydro-6-deoxy-D-mannose => GDP-L-fucose. GDP-L-fucose + NADP+ <=> GDP-4-dehydro-6-deoxy-D-mannose + NADPH + H+ (R05692, EC 1.1.1.271). Catalysed by GDP-L-fucose synthase: D0Y50_03420, D0Y50_16650.

[GDP-Man biosynthesis, Man => GDP-Man (module M01015, partly present)]
1) D-Mannose => D-Mannose 6-phosphate. Reaction R01326. No gene is listed for this step.
2) D-Mannose 6-phosphate <=> D-Mannose 1-phosphate (R01818, EC 5.4.2.8). Catalysed by phosphomannomutase: D0Y50_08925.
3) D-Mannose 1-phosphate => GDP-mannose. GTP + D-Mannose 1-phosphate <=> Diphosphate + GDP-mannose (R00885, EC 2.7.7.13). Catalysed by mannose-1-phosphate guanylyltransferase: D0Y50_08920.

[Further reactions]
  D-Fructose => D-Fructose 6-phosphate. ATP + D-Fructose <=> ADP + D-Fructose 6-phosphate (R00760, EC 2.7.1.4). Catalysed by fructokinase: D0Y50_15750.
  D-Fructose 6-phosphate => D-Fructose 1,6-bisphosphate. ATP + D-Fructose 6-phosphate <=> ADP + D-Fructose 1,6-bisphosphate (R00756, EC 2.7.1.11). Catalysed by 6-phosphofructokinase 1: D0Y50_09230.
  D-Fructose 1,6-bisphosphate => D-Fructose 6-phosphate. D-Fructose 1,6-bisphosphate + H2O <=> D-Fructose 6-phosphate + Orthophosphate (R00762, EC 3.1.3.11). Catalysed by fructose-1,6-bisphosphatase I: D0Y50_18365.
  D-Fructose 1,6-bisphosphate <=> D-Glyceraldehyde 3-phosphate. D-Fructose 1,6-bisphosphate <=> Glycerone phosphate + D-Glyceraldehyde 3-phosphate (R01068, EC 4.1.2.13). Catalysed by fructose-bisphosphate aldolase, class I: D0Y50_03485.
  D-Glyceraldehyde 3-phosphate <=> Glycerone phosphate (R01015, EC 5.3.1.1). Catalysed by triosephosphate isomerase (TIM): D0Y50_08680.
  D-Fructose 1-phosphate <=> Glycerone phosphate + D-Glyceraldehyde (R02568, EC 4.1.2.13). Catalysed by fructose-bisphosphate aldolase, class I: D0Y50_03485.
  (Alginate)n <=> Oligouronide with 4-deoxy-alpha-L-erythro-hex-4-enopyranuronosyl group (R03706, EC 4.2.2.3). Catalysed by poly(beta-D-mannuronate) lyase: D0Y50_13615.
  2-(alpha-D-Mannosyl)-3-phosphoglycerate => 2-O-(alpha-D-Mannosyl)-D-glycerate. 2-(alpha-D-Mannosyl)-3-phosphoglycerate + H2O <=> 2-O-(alpha-D-Mannosyl)-D-glycerate + Orthophosphate (R05790, EC 3.1.3.70). Catalysed by mannosyl-3-phosphoglycerate phosphatase: D0Y50_08545.
  Fructan => D-Fructose. Fructan(n+1) + H2O <=> D-Fructose + Fructan(n) (R00879, EC 3.2.1.80). Catalysed by fructan beta-fructosidase: D0Y50_08180.
  alpha-D-Glucose <=> D-Fructose (R00878, EC 5.3.1.5). Catalysed by xylose isomerase: xylA (D0Y50_17915).
  Mannitol <=> D-Fructose. Mannitol + NAD+ <=> D-Fructose + NADH + H+ (R00868, EC 1.1.1.67). Catalysed by mannitol 2-dehydrogenase: D0Y50_01620.

[Other genes on the map]
  D0Y50_18870: alginate lyase

[Modules complete in this genome]
  GDP-L-Fuc biosynthesis, GDP-Man => GDP-L-Fuc (M01016)
